Pathway: Polyketide sugar unit biosynthesis - Mycobacterium shigaense
KEGG pathway mshg00523
Organism: Mycobacterium shigaense (Prokaryotes > Bacteria > Actinomycetota > Mycobacterium)
Genes are placed on KEGG's reference pathway by orthology. The organism may not use every step.
Class: Metabolism > Metabolism of terpenoids and polyketides

dTDP-L-Rha biosynthesis, Glc-1P => dTDP-L-Rha (module M00793, complete in this genome):
(1) D-Glucose 1-phosphate => dTDP-glucose. dTTP + D-Glucose 1-phosphate <=> Diphosphate + dTDP-glucose (R02328, EC 2.7.7.24). Catalysed by glucose-1-phosphate thymidylyltransferase: rmlA (MSG_00539).
(2) dTDP-glucose => dTDP-4-oxo-6-deoxy-D-glucose. dTDP-glucose <=> dTDP-4-oxo-6-deoxy-D-glucose + H2O (R06513, EC 4.2.1.46). Catalysed by dTDP-glucose 4,6-dehydratase: rmlB (MSG_00976).
(3) dTDP-4-oxo-6-deoxy-D-glucose <=> dTDP-4-dehydro-beta-L-rhamnose (R06514, EC 5.1.3.13). Catalysed by dTDP-4-dehydrorhamnose 3,5-epimerase: rfbC (MSG_04016), rmlC (MSG_00975), rfbC-2 (MSG_02190).
(4) dTDP-4-dehydro-beta-L-rhamnose => dTDP-L-rhamnose. dTDP-L-rhamnose + NADP+ <=> dTDP-4-dehydro-beta-L-rhamnose + NADPH + H+ (R02777, EC 1.1.1.133). Catalysed by dTDP-4-dehydrorhamnose reductase: rmlD (MSG_01175).

Further reactions:
  dTDP-6-deoxy-beta-L-talose <=> dTDP-L-rhamnose (R10279, EC 5.1.3.25). Catalysed by dTDP-L-rhamnose 4-epimerase: galE3 (MSG_00760), MSG_02176.

Modules complete in this genome:
  dTDP-L-Rha biosynthesis, Glc-1P => dTDP-L-Rha (M00793)
